Acetoin degradation in Streptomyces angustmyceticus

Class: Ketone degradation. Proteins placed by automatic annotation (unreviewed entries).

Other members. Genes: San01_55170 (A0A5J4LNG4)
